Organism: Certhia familiaris. Proteins placed by automatic annotation (unreviewed entries).

Member: molybdopterin molybdotransferase (EC 2.10.1.1); molybdopterin adenylyltransferase (EC 2.7.7.75). Genes: Gphn (CERFAM_R00151, A0A851RQN0)
  adenylyl-molybdopterin + molybdate = Mo-molybdopterin + AMP + H(+) [RHEA:35047]
  molybdopterin + ATP + H(+) = adenylyl-molybdopterin + diphosphate [RHEA:31331]
Other members. Genes: Mocs1_0 (CERFAM_R10317, A0A851RW54), Mocs2_1 (CERFAM_R14594, A0A851SMA8)

Pathway: molybdopterin biosynthesis (cofactor biosynthesis) in Certhia familiaris.
